Organism: Phyllostachys edulis
Source: MapMan bin assignment (PLAZA 5.0)

Genes assigned to this bin (5):
PH02Gene08680, PH02Gene25932, PH02Gene44785, PH02Gene49580, PH02Gene50174

MapMan bin: Protein biosynthesis > organelle machinery > translation termination > peptide chain release factor (PrfB)
Identifier: 17.7.5.2
Parent bin: Protein biosynthesis > organelle machinery > translation termination
